Organism: Dictyobacter alpinus. Proteins placed by automatic annotation (unreviewed entries).

Sub-pathway: L-leucine from 3-methyl-2-oxobutanoate
Step 1 of 4: 2-isopropylmalate synthase (EC 2.3.3.13). Genes: leuA (KDA_40950, A0A402BB07)
  3-methyl-2-oxobutanoate + acetyl-CoA + H2O = (2S)-2-isopropylmalate + CoA + H(+) [RHEA:21524]
Step 2 of 4: 3-isopropylmalate dehydratase (EC 4.2.1.33). Genes: leuC (KDA_28920, A0A402B7T2), leuD (KDA_28930, A0A402B7W0), leuD (KDA_61790, A0A402BH43), leuC (KDA_61800, A0A402BH78)
  (2R,3S)-3-isopropylmalate = (2S)-2-isopropylmalate [RHEA:32287]
Step 3 of 4: 3-isopropylmalate dehydrogenase (EC 1.1.1.85). Genes: leuB_1 (KDA_07500, A0A402B1N7)
  (2R,3S)-3-isopropylmalate + NAD(+) = 4-methyl-2-oxopentanoate + CO2 + NADH [RHEA:32271]
Step 4 of 4: branched-chain-amino-acid transaminase (EC 2.6.1.42). Genes: ilvE (KDA_16440, A0A402B4A0)
  L-isoleucine + 2-oxoglutarate = (S)-3-methyl-2-oxopentanoate + L-glutamate [RHEA:24801]
  L-leucine + 2-oxoglutarate = 4-methyl-2-oxopentanoate + L-glutamate [RHEA:18321]
  L-valine + 2-oxoglutarate = 3-methyl-2-oxobutanoate + L-glutamate [RHEA:24813]

Pathway: L-leucine biosynthesis (amino-acid biosynthesis) in Dictyobacter alpinus.
